One subsystem of EMBL GEMs Limimonas halophila DSM 25584, a genome-scale metabolic model of Limimonas halophila DSM 25584: 6 reactions and 4 genes.
The model file names no subsystems; reactions are grouped by the subsystem or pathway that their identifiers have in BiGG, VMH, KEGG or MetaCyc, so a group may be only a fragment of its pathway.

reaction | equation | compartment | EC | gene rule | PMID
Acyl Carrier Protein Synthase | CoA + H2O => 2 H+ + Pantetheine 4'-phosphate + Adenosine 3',5'-bisphosphate | cytosol | 3.6.1.- | WP_090018243.1 | -
Oxygen Independent coproporphyrinogen-III oxidase | 2 S-Adenosyl-L-methionine + Coproporphyrinogen III + 2 NADPH + 2 Ferredoxin (oxidized form 4:2) => 2 CO2 + 2 5'-Deoxyadenosine + 2 H+ + 2 L-Methionine + 2 NADP+ + Protoporphyrinogen IX + 2 Ferredoxin (reduced form 4:2) | cytosol | - | WP_090020719.1 | -
Hydroxymethylpyrimidine kinase (CTP) | 4-Amino-5-hydroxymethyl-2-methylpyrimidine + CTP => 4-Amino-2-methyl-5-phosphomethylpyrimidine + CDP + H+ | cytosol | - | WP_090018203.1 | -
Hydroxymethylpyrimidine kinase (UTP) | 4-Amino-5-hydroxymethyl-2-methylpyrimidine + UTP => 4-Amino-2-methyl-5-phosphomethylpyrimidine + H+ + UDP | cytosol | - | WP_090018203.1 | -
Hydroxymethylpyrimidine kinase (GTP) | 4-Amino-5-hydroxymethyl-2-methylpyrimidine + GTP => 4-Amino-2-methyl-5-phosphomethylpyrimidine + GDP + H+ | cytosol | - | WP_090018203.1 | -
Phosphopantothenate-cysteine ligase | D-4'-Phosphopantothenate + CTP + L-Cysteine => N-((R)-4-Phosphopantothenoyl)-L-cysteine + CDP + H+ + Phosphate | cytosol | 6.3.2.5 | WP_090019631.1 | -

Subsystem: Vitamins and Cofactor Biosynthesis